A KEGG organism pathway
Organism: Dyella caseinilytica (Prokaryotes > Bacteria > other Gammaproteobacteria > Dyella)
Derived from the reference map by orthology, which does not show that the pathway is active here.

Reaction sequence 1 (genes listed for only part of it):
1) 3-Phospho-D-glycerate => 3-Phosphonooxypyruvate. 3-Phospho-D-glycerate + NAD+ <=> 3-Phosphonooxypyruvate + NADH + H+ (R01513, EC 1.1.1.95). Catalysed by D-3-phosphoglycerate dehydrogenase / 2-oxoglutarate reductase: serA (ISN74_04100).
2) 3-Phosphonooxypyruvate => O-Phospho-L-serine. O-Phospho-L-serine + 2-Oxoglutarate <=> 3-Phosphonooxypyruvate + L-Glutamate (R04173, EC 2.6.1.52). Catalysed by phosphoserine aminotransferase: serC (ISN74_10705).
3) O-Phospho-L-serine => L-Serine. Reaction R00582. No gene is listed for this step.

Further reactions:
* Glycine => L-Serine. 5,10-Methylenetetrahydrofolate + Glycine + H2O <=> Tetrahydrofolate + L-Serine (R00945, EC 2.1.2.1). Catalysed by glycine hydroxymethyltransferase: ISN74_15260.
* 2-Phospho-D-glycerate <=> Phosphoenolpyruvate. 2-Phospho-D-glycerate <=> Phosphoenolpyruvate + H2O (R00658, EC 4.2.1.11). Catalysed by enolase 1/2/3: eno (ISN74_10875).
* Phosphoenolpyruvate => Oxaloacetate. Orthophosphate + Oxaloacetate <=> H2O + Phosphoenolpyruvate + CO2 (R00345, EC 4.1.1.31). Catalysed by phosphoenolpyruvate carboxylase: ppc (ISN74_02260).
* Oxaloacetate => (S)-Malate. (S)-Malate + NAD+ <=> Oxaloacetate + NADH + H+ (R00342, EC 1.1.1.37). Catalysed by malate dehydrogenase: ISN74_06050.
* Acetate <=> Acetyl-CoA. ATP + Acetate + CoA <=> AMP + Diphosphate + Acetyl-CoA (R00235, EC 6.2.1.1). Catalysed by acetyl-CoA synthetase: acs (ISN74_20615).
* (2R)-3-Sulfolactate => 3-Sulfopyruvate. (2R)-3-Sulfolactate + NAD+ <=> 3-Sulfopyruvate + NADH + H+ (R07136, EC 1.1.1.37). Catalysed by malate dehydrogenase: ISN74_06050.
* Glycerone phosphate <=> D-Fructose 1,6-bisphosphate. D-Fructose 1,6-bisphosphate <=> Glycerone phosphate + D-Glyceraldehyde 3-phosphate (R01068, EC 4.1.2.13). Catalysed by fructose-bisphosphate aldolase, class I: ISN74_16020; fructose-bisphosphate aldolase, class I: ISN74_05895.
* D-Fructose 1,6-bisphosphate => D-Fructose 6-phosphate. D-Fructose 1,6-bisphosphate + H2O <=> D-Fructose 6-phosphate + Orthophosphate (R00762, EC 3.1.3.11). Catalysed by fructose-1,6-bisphosphatase I: ISN74_20400.
* D-Fructose 6-phosphate => D-Fructose 1,6-bisphosphate. ATP + D-Fructose 6-phosphate <=> ADP + D-Fructose 1,6-bisphosphate (R00756, EC 2.7.1.11). Catalysed by ATP-dependent phosphofructokinase / diphosphate-dependent phosphofructokinase: ISN74_02085.
* L-Serine => 5,10-Methylenetetrahydromethanopterin. L-Serine + 5,6,7,8-Tetrahydromethanopterin <=> 5,10-Methylenetetrahydromethanopterin + Glycine + H2O (R09099, EC 2.1.2.1). Catalysed by glycine hydroxymethyltransferase: ISN74_15260.
* 2-Phospho-D-glycerate <=> 3-Phospho-D-glycerate (R01518, EC 5.4.2.11). Catalysed by 2,3-bisphosphoglycerate-dependent phosphoglycerate mutase: gpmA (ISN74_19010).
* Formate => CO2. Formate + NAD+ <=> H+ + CO2 + NADH (R00519, EC 1.17.1.9). Catalysed by formate dehydrogenase major subunit: fdhF (ISN74_12705); formate dehydrogenase iron-sulfur subunit: ISN74_12710; formate dehydrogenase subunit delta: ISN74_12695; formate dehydrogenase subunit gamma: ISN74_12715.
* Pyruvate => Phosphoenolpyruvate. ATP + Pyruvate + H2O <=> AMP + Phosphoenolpyruvate + Orthophosphate (R00199, EC 2.7.9.2). Catalysed by pyruvate, water dikinase: ppsA (ISN74_07335).
* S-(Hydroxymethyl)glutathione => S-Formylglutathione. S-(Hydroxymethyl)glutathione + NAD+ <=> S-Formylglutathione + NADH + H+ (R06983, EC 1.1.1.284). Catalysed by S-(hydroxymethyl)glutathione dehydrogenase / alcohol dehydrogenase: ISN74_09230.
* S-Formylglutathione => Formate. S-Formylglutathione + H2O <=> Formate + Glutathione (R00527, EC 3.1.2.12). Catalysed by S-formylglutathione hydrolase: fghA (ISN74_09235).
* 5,6,7,8-Tetrahydromethanopterin + Formaldehyde => 5,10-Methylenetetrahydromethanopterin. 5,6,7,8-Tetrahydromethanopterin + Formaldehyde <=> 5,10-Methylenetetrahydromethanopterin + H2O (R08058, EC 4.2.1.147). Catalysed by 5,6,7,8-tetrahydromethanopterin hydro-lyase: fae (ISN74_16145).

The pathway described above: Methane metabolism - Dyella caseinilytica
KEGG pathway dcs00680
Class: Metabolism > Energy metabolism

Methane is metabolized principally by methanotrophs and methanogens in the global carbon cycle. Methanotrophs consume methane as the only source of carbon, while methanogens produce methane as a metabolic byproduct. Methylotrophs, which are microorganisms that can obtain energy for growth by oxidizing one-carbon compounds, such as methanol and methane, are situated between methanotrophs and methanogens. Methanogens can obtain energy for growth by converting a limited number of substrates to methane under anaerobic conditions. Three types of methanogenic pathways are known: CO2 to methane, methanol to methane, and acetate to methane. Methanogens use 2-mercaptoethanesulfonate (CoM; coenzyme M) as the terminal methyl carrier in methanogenesis and have four enzymes for CoM biosynthesis. Coenzyme B-Coenzyme M heterodisulfide reductase (Hdr), requiring for the final reaction steps of methanogenic pathway, is divided into two types: cytoplasmic HdrABC in most methanogens and membrane-bound HdrED in Methanosarcina species. In methanotrophs and methyltrophs methane is oxidized to form formaldehyde, which is at the diverging point for further oxidation to CO2 for energy source and assimilation for biosynthesis. There are three pathways that convert formaldehyde to C2 or C3 compounds: serine pathway, ribulose monophosphate pathway, and xylulose monophosphate pathway. The first two pathways are found in prokaryotes and the third is found in yeast. As a special case of methylotrophs, various amines can be used as carbon sources in trimethylamine metabolism.
